Organism: Lysobacter defluvii IMMIB APB-9 = DSM 18482. Proteins placed by automatic annotation (unreviewed entries).

Sub-pathway: 7,8-dihydroneopterin triphosphate from GTP
Step 1 of 1: GTP cyclohydrolase I (EC 3.5.4.16). Genes: folE (N791_02570, A0A0A0M749)
  GTP + H2O = 7,8-dihydroneopterin 3'-triphosphate + formate + H(+) [RHEA:17473]

Pathway: 7,8-dihydroneopterin triphosphate biosynthesis (cofactor biosynthesis) in Lysobacter defluvii IMMIB APB-9 = DSM 18482.
